Protoporphyrin-IX biosynthesis in Helicobacter acinonychis str. Sheeba

Class: Porphyrin-containing compound metabolism. Proteins placed by automatic annotation (unreviewed entries).

Sub-pathway: coproporphyrinogen-III from 5-aminolevulinate
Step 1 of 4: porphobilinogen synthase (EC 4.2.1.24). Genes: hemB (Hac_0345, Q17YU2)
  2 5-aminolevulinate = porphobilinogen + 2 H2O + H(+) [RHEA:24064]
Step 3 of 4: uroporphyrinogen-III synthase (EC 4.2.1.75). Genes: hemD (Hac_1600, Q17VL5)
  hydroxymethylbilane = uroporphyrinogen III + H2O [RHEA:18965]

Sub-pathway: protoporphyrinogen-IX from coproporphyrinogen-III (AdoMet route)
Step 1 of 1: coproporphyrinogen dehydrogenase (EC 1.3.98.3). Genes: hemN (Hac_0850, Q17XJ3)
  coproporphyrinogen III + 2 S-adenosyl-L-methionine = protoporphyrinogen IX + 2 5'-deoxyadenosine + 2 L-methionine + 2 CO2 [RHEA:15425]

Sub-pathway: protoporphyrin-IX from protoporphyrinogen-IX
Step 1 of 1. Genes: Hac_1744 (Q17V86)
  protoporphyrinogen IX + 3 A = protoporphyrin IX + 3 AH2 [RHEA:62000]
